Organism: Sylvietta virens. Proteins placed by automatic annotation (unreviewed entries).

Sub-pathway: acetoacetyl-CoA from succinyl-CoA
Step 1 of 1: 3-oxoacid CoA-transferase (EC 2.8.3.5). Genes: Oxct1 (SYLVIR_R04764, A0A7L0KXV4)
  a 3-oxo acid + succinyl-CoA = a 3-oxoacyl-CoA + succinate [RHEA:24564]
  acetoacetate + succinyl-CoA = acetoacetyl-CoA + succinate [RHEA:25480]

Pathway: succinyl-CoA degradation (ketone metabolism) in Sylvietta virens.
